A KEGG organism pathway
Organism: Thermothelomyces thermophilus (Eukaryotes > Fungi > Ascomycetes > Sordariomycetes)
Projected from a reference pathway through KEGG orthologs, so not all of it need apply to this organism.

## Genes
* MYCTH_2296626: hypothetical protein [K03115]
* MYCTH_2307068: hypothetical protein [K03115]
* MYCTH_2296197: hypothetical protein [K03097; EC 2.7.11.1]
* MYCTH_2308660: hypothetical protein [K14544]
* MYCTH_2300182: hypothetical protein [K14545]
* MYCTH_97961: hypothetical protein [K14546]
* MYCTH_2313124: hypothetical protein [K14546]
* MYCTH_2294555: hypothetical protein [K14548]
* MYCTH_2302897: hypothetical protein [K14549]
* MYCTH_2304281: hypothetical protein [K14550]
* MYCTH_2294587: hypothetical protein [K14552]
* MYCTH_2295034: hypothetical protein [K14553]
* MYCTH_2309927: hypothetical protein [K14554]
* MYCTH_2300969: hypothetical protein [K14555]
* MYCTH_2297018: hypothetical protein [K14556]
* MYCTH_2305924: hypothetical protein [K14557]
* MYCTH_2302188: hypothetical protein [K14558]
* MYCTH_2307401: hypothetical protein [K14559]
* MYCTH_2142826: hypothetical protein [K14560]
* MYCTH_2302653: hypothetical protein [K14561]
* MYCTH_2314785: hypothetical protein [K14563; EC 2.1.1.-]
* MYCTH_2308306: hypothetical protein [K14564]
* MYCTH_2311601: hypothetical protein [K14565]
* MYCTH_2300637: hypothetical protein [K12845]
* MYCTH_2090056: hypothetical protein [K11131; EC 5.4.99.-]
* MYCTH_2091453: hypothetical protein [K11129]
* MYCTH_2316024: hypothetical protein [K11128]
* MYCTH_115052: hypothetical protein [K11130]
* MYCTH_2059229: hypothetical protein [K14566]
* MYCTH_2306539: hypothetical protein [K14567]
* MYCTH_2312322: hypothetical protein [K03685; EC 3.1.26.3]
* MYCTH_2316023: hypothetical protein [K14568; EC 2.1.1.260]
* MYCTH_2299407: hypothetical protein [K14569]
* MYCTH_2308682: hypothetical protein [K14521; EC 2.3.1.-]
* MYCTH_2088876: hypothetical protein [K11108]
* MYCTH_2297740: hypothetical protein [K01164; EC 3.1.26.5]
* MYCTH_50281: hypothetical protein [K14522; EC 3.1.26.5]
* MYCTH_2137812: hypothetical protein [K03538; EC 3.1.26.5]
* MYCTH_2115868: hypothetical protein [K03537; EC 3.1.26.5]
* MYCTH_2311157: hypothetical protein [K14526; EC 3.1.26.5]
* MYCTH_2301250: hypothetical protein [K14528; EC 3.1.26.5]
* MYCTH_2294405: hypothetical protein [K03539; EC 3.1.26.5]
* MYCTH_2298476: hypothetical protein [K14530; EC 3.1.26.5]
* MYCTH_2296915: hypothetical protein [K14570; EC 3.1.-.-]
* MYCTH_2302792: hypothetical protein [K14570; EC 3.1.-.-]
* MYCTH_2106971: hypothetical protein [K13288; EC 3.1.-.-]
* MYCTH_2132763: hypothetical protein [K06943]
* MYCTH_2295275: hypothetical protein [K14537]
* MYCTH_2296320: hypothetical protein [K14538]
* MYCTH_2312029: hypothetical protein [K14571]
* MYCTH_2303853: hypothetical protein [K14572]
* MYCTH_2303648: hypothetical protein [K14573]
* MYCTH_2301572: hypothetical protein [K11883]
* MYCTH_2297718: hypothetical protein [K14758; EC 2.7.11.1]
* MYCTH_2141486: hypothetical protein [K07936]
* MYCTH_2311912: hypothetical protein [K14290]
* MYCTH_2299553: hypothetical protein [K07562]
* MYCTH_2296410: hypothetical protein [K14284]
* MYCTH_2300961: hypothetical protein [K14285]
* MYCTH_2304883: hypothetical protein [K03264]
* MYCTH_2304703: hypothetical protein [K14574]
* MYCTH_2304585: hypothetical protein [K14536; EC 3.6.5.-]
* MYCTH_2302422: hypothetical protein [K14539; EC 3.6.1.-]
* MYCTH_2299077: hypothetical protein [K14575]
* MYCTH_2057861: hypothetical protein [K18532; EC 2.7.4.3]
* MYCTH_2306081: hypothetical protein [K07178; EC 2.7.11.1]
* MYCTH_59853: hypothetical protein [K07179; EC 2.7.11.1]

This pathway is Ribosome biogenesis in eukaryotes - Thermothelomyces thermophilus.
KEGG pathway mtm03008
Class: Genetic Information Processing > Translation

Ribosomes are the cellular factories responsible for making proteins. In eukaryotes, ribosome biogenesis involves the production and correct assembly of four rRNAs and about 80 ribosomal proteins. It requires hundreds of factors not present in the mature particle. In the absence of these proteins, ribosome biogenesis is stalled and cell growth is terminated even under optimal growth conditions. The primary pre-rRNA transcript is assembled into the 90S pre-ribosome, which contains both 40S and 60S assembly factors. Within this complex, the pre-rRNA is cleaved. pre-60S ribosomes are subjected to several sequential processing steps in the nucleoplasm involving numerous assembly intermediates before it is exported to the cytoplasm and matured into the 60S ribosomal subunit. The pre-40S ribosome is matured to the small ribosomal subunit in the cytoplasm by cleavage.
